# Pantothenate and CoA biosynthesis - Buteo buteo (common buzzard)
KEGG pathway bbut00770
Organism: Buteo buteo (common buzzard) (Eukaryotes > Animals > Birds > Accipitriformes)
The steps and any description are KEGG's general ones. This genome's genes are matched to them by orthology.
Only part of this genome's gene assignments is listed here.
Class: Metabolism > Metabolism of cofactors and vitamins

Coenzyme A biosynthesis, pantothenate => CoA (module M00120, complete in this genome):
1. Pantothenate => D-4'-Phosphopantothenate. ATP + Pantothenate <=> ADP + D-4'-Phosphopantothenate (R03018, EC 2.7.1.33). Catalysed by type II pantothenate kinase: PANK1 (142030224), PANK2 (142039824), PANK3 (142044115).
2. D-4'-Phosphopantothenate => (R)-4'-Phosphopantothenoyl-L-cysteine. ATP + D-4'-Phosphopantothenate + L-Cysteine <=> AMP + Diphosphate + (R)-4'-Phosphopantothenoyl-L-cysteine (R04230, EC 6.3.2.51). Catalysed by phosphopantothenate---cysteine ligase (ATP): PPCS (142031004).
3. (R)-4'-Phosphopantothenoyl-L-cysteine => Pantetheine 4'-phosphate. (R)-4'-Phosphopantothenoyl-L-cysteine <=> Pantetheine 4'-phosphate + CO2 (R03269, EC 4.1.1.36). Catalysed by phosphopantothenoylcysteine decarboxylase: PPCDC (142039217).
4. Pantetheine 4'-phosphate <=> Dephospho-CoA. ATP + Pantetheine 4'-phosphate <=> Diphosphate + Dephospho-CoA (R03035, EC 2.7.7.3). Catalysed by phosphopantetheine adenylyltransferase / dephospho-CoA kinase: COASY (142034806).
5. Dephospho-CoA => CoA. ATP + Dephospho-CoA <=> ADP + CoA (R00130, EC 2.7.1.24). Catalysed by phosphopantetheine adenylyltransferase / dephospho-CoA kinase: COASY.

Further reactions:
- L-Valine <=> 3-Methyl-2-oxobutanoic acid. L-Valine + 2-Oxoglutarate <=> 3-Methyl-2-oxobutanoic acid + L-Glutamate (R01214, EC 2.6.1.42). Catalysed by branched-chain amino acid aminotransferase: 142026154, BCAT1 (142042012).
- 3-Aminopropanal => beta-Alanine. 3-Aminopropanal + NAD+ + H2O <=> beta-Alanine + NADH + H+ (R00904, EC 1.2.1.3). Catalysed by aldehyde dehydrogenase (NAD+): ALDH16A1 (142026306), 142033155, 142033156, ALDH2 (142037158).
- Pantetheine 4'-phosphate <=> Dephospho-CoA. Dephospho-CoA + H2O <=> Pantetheine 4'-phosphate + AMP (R03036, EC 3.6.1.9). Catalysed by ectonucleotide pyrophosphatase/phosphodiesterase family member 1/3: ENPP1 (142034435), ENPP3 (142034957).
- CoA + Apo-[acyl-carrier protein] => Acyl-carrier protein + Adenosine 3',5'-bisphosphate. CoA + Apo-[acyl-carrier protein] <=> Adenosine 3',5'-bisphosphate + Acyl-carrier protein (R01625, EC 2.7.8.-). Catalysed by 4'-phosphopantetheinyl transferase: AASDHPPT (142041325).
- 5,6-Dihydrouracil <=> Uracil. 5,6-Dihydrouracil + NADP+ <=> Uracil + NADPH + H+ (R00978, EC 1.3.1.2). Catalysed by dihydropyrimidine dehydrogenase (NADP+): DPYD (142036031).
- 3-Ureidopropionate => beta-Alanine. 3-Ureidopropionate + H2O <=> beta-Alanine + CO2 + Ammonia (R00905, EC 3.5.1.6). Catalysed by beta-ureidopropionase: UPB1 (142037344).
- Pantetheine => Pantetheine 4'-phosphate. ATP + Pantetheine <=> ADP + Pantetheine 4'-phosphate (R02971, EC 2.7.1.33). Catalysed by type II pantothenate kinase: PANK1, PANK2, PANK3.
- N-((R)-Pantothenoyl)-L-cysteine => (R)-4'-Phosphopantothenoyl-L-cysteine. ATP + N-((R)-Pantothenoyl)-L-cysteine <=> ADP + (R)-4'-Phosphopantothenoyl-L-cysteine (R04391, EC 2.7.1.33). Catalysed by type II pantothenate kinase: PANK1, PANK2, PANK3.

Modules complete in this genome:
- Pyrimidine degradation, uracil => beta-alanine, thymine => 3-aminoisobutanoate (M00046)
- Coenzyme A biosynthesis, pantothenate => CoA (M00120)
